# Protein homeostasis > protein quality control > ribosome-associated chaperone activities > co-chaperone (Jjj1)

Organism: Marchantia polymorpha
Source: MapMan bin assignment (MapMan store resource 538)

Genes assigned to this bin (1):
- mapoly0088s0065

Identifier: 19.1.2.2
Parent bin: Protein homeostasis > protein quality control > ribosome-associated chaperone activities
